# PH01000468G0060 targets

Organism: Phyllostachys heterocycla
Source: PlantRegMap
Method: promoter motif matches that lie in conserved elements or pass the FunTFBS conservation filter

Targets with a functional binding site (FunTFBS) (2):
PH01000346G0560, PH01002798G0050

Targets with a motif in a conserved element (23):
PH01000159G0130, PH01001914G0110, PH01008407G0020, PH01001100G0250, PH01000121G1130, PH01000267G0950, PH01002229G0070, PH01000624G0600, PH01000242G0690, PH01002858G0120, PH01000523G0300, PH01000017G0070, PH01000291G0250, PH01000118G1660, PH01000070G1530, PH01000290G0170, PH01000478G0180, PH01000298G0850, PH01000926G0150, PH01001492G0440, PH01004341G0170, PH01000007G0830, PH01000737G0010
